Organism: Brassica oleracea
Source: PlantRegMap
Method: promoter motif matches that lie in conserved elements or pass the FunTFBS conservation filter

Targets with a functional binding site (FunTFBS) (11):
LOC106294439, LOC106306363, LOC106309558, LOC106317894, LOC106318289, LOC106318293, LOC106327175, LOC106327261, LOC106330080, LOC106335685, LOC106337558

Targets with a motif in a conserved element (30):
LOC106295950, LOC106304880, LOC106325530, LOC106341367, LOC106331325, LOC106344374, LOC106299733, LOC106293673, LOC106335535, LOC106307273, LOC106340740, LOC106298225, LOC106294358, LOC106296965, LOC106328384, LOC106317664, LOC106313927, LOC106312184, LOC106324886, LOC106334925, LOC106298931, TRNAT-AGU, LOC106303513, LOC106325054, LOC106308878,
LOC106321351, LOC106322541, LOC106341483, LOC106298978, LOC106299825

Regulon: LOC106341470 targets
Product: homeobox-leucine zipper protein ATHB-22
